Protein sumoylation in Bipolaris maydis ATCC 48331

Class: Protein modification. Proteins placed by automatic annotation (unreviewed entries).

Other members. Genes: COCC4DRAFT_195727 (N4WYG3), COCC4DRAFT_38097 (N4XPX1), COCC4DRAFT_69206 (N4XQG3)
